A KEGG organism pathway
Organism: Monoglobus pectinilyticus (Prokaryotes > Bacteria > Clostridia > Monoglobus)
Derived from the reference map by orthology, which does not show that the pathway is active here.
Only part of this genome's gene assignments is listed here.

[Genes]
- B9O19_02132: serine O-acetyltransferase [K00640; EC 2.3.1.30]
- B9O19_00401: hypothetical protein [K02851; EC 2.7.8.33, 2.7.8.35]

The pathway described above: Exopolysaccharide biosynthesis - Monoglobus pectinilyticus
KEGG pathway mpec00543
Class: Metabolism > Glycan biosynthesis and metabolism
